Organism: Hymenobacter actinosclerus. Proteins placed by automatic annotation (unreviewed entries).

Member: acyl phosphate:glycerol-3-phosphate acyltransferase (EC 2.3.1.275). Genes: plsY (SAMN04487998_3709, A0A1I0JA24)
  an acyl phosphate + sn-glycerol 3-phosphate = a 1-acyl-sn-glycero-3-phosphate + phosphate [RHEA:34075]
Member: phosphate acyltransferase (EC 2.3.1.274). Genes: plsX (SAMN04487998_2010, A0A1I0EUY9)
  a fatty acyl-[ACP] + phosphate = an acyl phosphate + holo-[ACP] [RHEA:42292]

Pathway: phospholipid metabolism (lipid metabolism) in Hymenobacter actinosclerus.
